Organism: Zhouia spongiae HN-Y44, genome GCF_022760175.1 (Bacteroidota); 5 of 11 orthologous groups of one pathway present.

- Gdh, Glucose 1-dehydrogenase (COG1063; EC 1.1.1.47): MQE36_RS09010 (WP_242935650.1, 335 aa), MQE36_RS15675 (WP_242936912.1, 361 aa)
- Gld, Glucose 1-dehydrogenase (COG2303; EC 1.1.5.9): MQE36_RS03685 (WP_242937823.1, 580 aa), MQE36_RS03815 (WP_242937848.1, 571 aa)
- Gad, Gluconate dehydratase (COG4948; EC 4.2.1.39): MQE36_RS02190 (WP_242937568.1, 347 aa), MQE36_RS12765 (WP_242936365.1, 344 aa), MQE36_RS16795 (WP_242937128.1, 336 aa)
- CutA, Glyceraldehyde dehydrogenase large chain (COG1529; EC 1.2.99.8): MQE36_RS13260 (WP_242936459.1, 751 aa)
- CutC, Glyceraldehyde dehydrogenase small chain (COG2080; EC 1.2.99.8): MQE36_RS13255 (WP_242936458.1, 154 aa)
Not found in this genome: Gnl (COG3386), GntK (COG3265), GntF (COG1070), CutB (COG1319), GckA (COG2379), GarK (COG1929)

Pathway or system: Non-phosphorylated Entner-Doudoroff pathway.
